A KEGG organism pathway
Organism: Salinimonas sediminis (Prokaryotes > Bacteria > other Gammaproteobacteria > Salinimonas)
Projected from a reference pathway through KEGG orthologs, so not all of it need apply to this organism.

Reactions:
  L-Aspartate => 4-Phospho-L-aspartate. ATP + L-Aspartate <=> ADP + 4-Phospho-L-aspartate (R00480, EC 2.7.2.4). Catalysed by aspartate kinase: lysC (D0Y50_03060); bifunctional aspartokinase / homoserine dehydrogenase 1: D0Y50_14910.
  Sulfate => Adenylyl sulfate. ATP + Sulfate <=> Diphosphate + Adenylyl sulfate (R00529, EC 2.7.7.4). Catalysed by sulfate adenylyltransferase subunit 1: cysN (D0Y50_05585); sulfate adenylyltransferase subunit 2: cysD (D0Y50_05600).
  Pyruvate + L-Aspartate 4-semialdehyde => (2S,4S)-4-Hydroxy-2,3,4,5-tetrahydrodipicolinate. L-Aspartate 4-semialdehyde + Pyruvate <=> (2S,4S)-4-Hydroxy-2,3,4,5-tetrahydrodipicolinate + H2O (R10147, EC 4.3.3.7). Catalysed by 4-hydroxy-tetrahydrodipicolinate synthase: D0Y50_10775.
  (2S,4S)-4-Hydroxy-2,3,4,5-tetrahydrodipicolinate => 2,3,4,5-Tetrahydrodipicolinate. 2,3,4,5-Tetrahydrodipicolinate + NAD+ + H2O <=> (2S,4S)-4-Hydroxy-2,3,4,5-tetrahydrodipicolinate + NADH + H+ (R04198, EC 1.17.1.8). Catalysed by 4-hydroxy-tetrahydrodipicolinate reductase: D0Y50_06685.
  (2S,4S)-4-Hydroxy-2,3,4,5-tetrahydrodipicolinate => 2,3,4,5-Tetrahydrodipicolinate. 2,3,4,5-Tetrahydrodipicolinate + NADP+ + H2O <=> (2S,4S)-4-Hydroxy-2,3,4,5-tetrahydrodipicolinate + NADPH + H+ (R04199, EC 1.17.1.8). Catalysed by 4-hydroxy-tetrahydrodipicolinate reductase: D0Y50_06685.

Other genes on the map:
  asd (D0Y50_11890): aspartate-semialdehyde dehydrogenase [K00133; EC 1.2.1.11]
  D0Y50_12305: aspartate-semialdehyde dehydrogenase [K00133; EC 1.2.1.11]

Name of this pathway: Monobactam biosynthesis - Salinimonas sediminis
KEGG pathway salm00261
Class: Metabolism > Biosynthesis of other secondary metabolites
